Carbohydrate metabolism > nucleotide sugar biosynthesis > UDP-D-xylose biosynthesis > UDP-D-apiose / UPD-D-xylose synthetase
Beta vulgaris subsp. vulgaris, MapMan bin assignment (MapMan store resource 534)

Identifier: 3.13.5.2
Parent bin: Carbohydrate metabolism > nucleotide sugar biosynthesis > UDP-D-xylose biosynthesis

Genes assigned to this bin (1):
- bv9_210810_mcrk
